Organism: Serinicoccus hydrothermalis. Proteins placed by automatic annotation (unreviewed entries).

Sub-pathway: 5-phospho-alpha-D-ribose 1-diphosphate from D-ribose 5-phosphate (route I)
Step 1 of 1: ribose-phosphate diphosphokinase (EC 2.7.6.1). Genes: prs (SGUI_1343, A0A1B1NBB9)
  D-ribose 5-phosphate + ATP = 5-phospho-alpha-D-ribose 1-diphosphate + AMP + H(+) [RHEA:15609]

Pathway: 5-phospho-alpha-D-ribose 1-diphosphate biosynthesis (metabolic intermediate biosynthesis) in Serinicoccus hydrothermalis.
